# Tryptophan metabolism - Pseudomonas xantholysinigenes
KEGG pathway pxn00380
Organism: Pseudomonas xantholysinigenes (Prokaryotes > Bacteria > other Gammaproteobacteria > Pseudomonas)
Genes are placed on KEGG's reference pathway by orthology. The organism may not use every step.
Class: Metabolism > Amino acid metabolism

[Reactions]
* 5-Hydroxy-L-tryptophan => Serotonin. 5-Hydroxy-L-tryptophan <=> Serotonin + CO2 (R02701, EC 4.1.1.28). Catalysed by aromatic-L-amino-acid/L-tryptophan decarboxylase: HU772_014605.
* L-Tryptophan => Tryptamine. L-Tryptophan <=> Tryptamine + CO2 (R00685, EC 4.1.1.105, 4.1.1.28). Catalysed by aromatic-L-amino-acid/L-tryptophan decarboxylase: HU772_014605.
* 3-Hydroxyanthranilate => Cinnavalininate. 2 3-Hydroxyanthranilate + 4 Oxygen <=> Cinnavalininate + 2 Superoxide + 2 Hydrogen peroxide + 2 H+ (R02670, EC 1.11.1.21, 1.11.1.6). Catalysed by catalase: HU772_011290, katB (HU772_012430), katE (HU772_000390), HU772_002605; catalase-peroxidase: katG (HU772_014595).
* (Indol-3-yl)acetamide => Indole-3-acetate. (Indol-3-yl)acetamide + H2O <=> Indole-3-acetate + Ammonia (R03096, EC 3.5.1.4). Catalysed by amidase: HU772_015015.
* 3-Hydroxykynurenamine => 4,8-Dihydroxyquinoline. 3-Hydroxykynurenamine + Oxygen <=> 4,8-Dihydroxyquinoline + Ammonia + Hydrogen peroxide (R04907, EC 1.4.3.4). Catalysed by monoamine oxidase: HU772_022760.
* 2-Oxoadipate => Glutaryl-CoA. 2-Oxoadipate + CoA + NAD+ <=> Glutaryl-CoA + CO2 + NADH + H+ (R01933, EC 1.2.1.-). Catalysed by dihydrolipoyl dehydrogenase: lpdA (HU772_016360), lpdA (HU772_017385), lpdA (HU772_024755); 2-oxoglutarate dehydrogenase E2 component (dihydrolipoamide succinyltransferase): odhB (HU772_016365).
* Glutaryl-CoA => Crotonoyl-CoA. Glutaryl-CoA + Electron-transferring flavoprotein <=> Crotonoyl-CoA + Reduced electron-transferring flavoprotein + CO2 (R02488, EC 1.3.8.6). Catalysed by glutaryl-CoA dehydrogenase: HU772_024190.
* Crotonoyl-CoA => (S)-3-Hydroxybutanoyl-CoA. (S)-3-Hydroxybutanoyl-CoA <=> Crotonoyl-CoA + H2O (R03026, EC 4.2.1.17). Catalysed by enoyl-CoA hydratase: HU772_012545, HU772_015970; 3-hydroxyacyl-CoA dehydrogenase / enoyl-CoA hydratase / 3-hydroxybutyryl-CoA epimerase / enoyl-CoA isomerase: fadB (HU772_008270).
* (S)-3-Hydroxybutanoyl-CoA => Acetoacetyl-CoA. (S)-3-Hydroxybutanoyl-CoA + NAD+ <=> Acetoacetyl-CoA + NADH + H+ (R01975, EC 1.1.1.35). Catalysed by 3-hydroxyacyl-CoA dehydrogenase / enoyl-CoA hydratase / 3-hydroxybutyryl-CoA epimerase / enoyl-CoA isomerase: fadB.
* Acetoacetyl-CoA => Acetyl-CoA. 2 Acetyl-CoA <=> CoA + Acetoacetyl-CoA (R00238, EC 2.3.1.9). Catalysed by acetyl-CoA C-acetyltransferase: HU772_013845, HU772_014530, HU772_015980, HU772_021725, HU772_003985.
* 5-Hydroxykynurenine => 5-Hydroxykynurenamine. 5-Hydroxykynurenamine + CO2 <=> 5-Hydroxykynurenine (R04909, EC 4.1.1.28). Catalysed by aromatic-L-amino-acid/L-tryptophan decarboxylase: HU772_014605.
* 5-Hydroxykynurenamine => 4,6-Dihydroxyquinoline. 5-Hydroxykynurenamine + H2O + Oxygen <=> 4,6-Dihydroxyquinoline + Ammonia + Hydrogen peroxide + H2O (R04908, EC 1.4.3.4). Catalysed by monoamine oxidase: HU772_022760.
* Serotonin => 5-Hydroxyindoleacetaldehyde. Serotonin + H2O + Oxygen <=> 5-Hydroxyindoleacetaldehyde + Ammonia + Hydrogen peroxide (R02908, EC 1.4.3.4). Catalysed by monoamine oxidase: HU772_022760.
* Tryptamine => Indole-3-acetaldehyde. Tryptamine + H2O + Oxygen <=> Indole-3-acetaldehyde + Ammonia + Hydrogen peroxide (R02173, EC 1.4.3.4). Catalysed by monoamine oxidase: HU772_022760.

[Compounds on the reference map, across all species]
Acetyl-CoA; L-Tryptophan; Anthranilate; 2-Oxoadipate; L-Kynurenine; Indolepyruvate; Acetoacetyl-CoA; Tryptamine; Indole; Glutaryl-CoA; 3-Hydroxyanthranilate; Indole-3-acetaldehyde; 5-Hydroxy-L-tryptophan; Serotonin; Crotonoyl-CoA; Indole-3-acetate; Indole-3-ethanol; N-Acetylserotonin; 7,8-Dihydroxykynurenate; (S)-3-Hydroxybutanoyl-CoA; 7,8-Dihydro-7,8-dihydroxykynurenate; 4-(2-Aminophenyl)-2,4-dioxobutanoate; Melatonin; 4-Hydroxy-2-quinolinecarboxylic acid; 2-Aminophenol; 2-Aminophenoxazin-3-one; N-Acetylisatin; 2-Aminomuconate; N-Acetylindoxyl; Xanthurenic acid; (Indol-3-yl)acetamide; L-Formylkynurenine; 2,3-Dihydroxyindole; Indole-3-acetaldehyde oxime; 3-Indoleacetonitrile; 3-Hydroxy-L-kynurenine; (Indol-3-yl)glycolaldehyde; gamma-Oxalocrotonate; 2-Formylaminobenzaldehyde; Quinolinate; 2-Aminomuconate semialdehyde; 2-Amino-3-carboxymuconate semialdehyde; 5-Hydroxyindoleacetaldehyde; 5-Hydroxyindoleacetate; 3-Hydroxykynurenamine; 4,8-Dihydroxyquinoline; 5-Hydroxykynurenamine; 4,6-Dihydroxyquinoline; Cinnavalininate; 5-(3'-Carboxy-3'-oxopropenyl)-4,6-dihydroxypicolinate; Formyl-N-acetyl-5-methoxykynurenamine; 6-Hydroxymelatonin; 3-Methylindolepyruvate; 4-(2-Amino-3-hydroxyphenyl)-2,4-dioxobutanoate; 5-Hydroxyindolepyruvate; Formyl-5-hydroxykynurenamine; 5-Hydroxy-N-formylkynurenine; 5-Hydroxykynurenine; 4-(2-Amino-5-hydroxyphenyl)-2,4-dioxobutanoate; Formylanthranilate; 5-(2'-Formylethyl)-4,6-dihydroxypicolinate; 5-(2'-Carboxyethyl)-4,6-dihydroxypicolinate; 5-(3'-Carboxy-3'-oxopropyl)-4,6-dihydroxypicolinate; Indoxyl; 5-Methoxytryptamine; 5-Methoxyindoleacetate; 6-Hydroxykynurenate; 8-Methoxykynurenate; 3-Methoxyanthranilate; 5-Hydroxyindoleacetylglycine; 3-Methyldioxyindole; 2-Formaminobenzoylacetate; Glucobrassicin; N-Methylserotonin; N-Methyltryptamine; Skatole; Picolinic acid; Indolylmethylthiohydroximate; Indolylmethyl-desulfoglucosinolate; S-(Indolylmethylthiohydroximoyl)-L-cysteine; N-Hydroxyl-tryptamine; (R)-(Indol-3-yl)lactate; 2-Oxoindole-3-acetate

[Related pathways]
* Glycolysis / Gluconeogenesis; Benzoate degradation; Phenylalanine, tyrosine and tryptophan biosynthesis; Aminobenzoate degradation; Nicotinate and nicotinamide metabolism
